Organism: Pontibacter actiniarum. Proteins placed by automatic annotation (unreviewed entries).

Sub-pathway: isopentenyl diphosphate from 1-deoxy-D-xylulose 5-phosphate
Step 1 of 6: 1-deoxy-D-xylulose-5-phosphate reductoisomerase (EC 1.1.1.267). Genes: dxr (CA264_00020, A0A1X9YM64)
  2-C-methyl-D-erythritol 4-phosphate + NADP(+) = 1-deoxy-D-xylulose 5-phosphate + NADPH + H(+) [RHEA:13717]
Step 2 of 6: 2-C-methyl-D-erythritol 4-phosphate cytidylyltransferase (EC 2.7.7.60). Genes: ispD (CA264_18130, A0A1X9YWH6)
  2-C-methyl-D-erythritol 4-phosphate + CTP + H(+) = 4-CDP-2-C-methyl-D-erythritol + diphosphate [RHEA:13429]
Step 3 of 6: 4-(cytidine 5'-diphospho)-2-C-methyl-D-erythritol kinase (EC 2.7.1.148). Genes: ispE (CA264_00640, A0A1X9YMG2)
  4-CDP-2-C-methyl-D-erythritol + ATP = 4-CDP-2-C-methyl-D-erythritol 2-phosphate + ADP + H(+) [RHEA:18437]
Step 4 of 6: 2-C-methyl-D-erythritol 2,4-cyclodiphosphate synthase (EC 4.6.1.12). Genes: ispF (CA264_18305, A0A1X9YWU9)
  4-CDP-2-C-methyl-D-erythritol 2-phosphate = 2-C-methyl-D-erythritol 2,4-cyclic diphosphate + CMP [RHEA:23864]
Step 5 of 6: (E)-4-hydroxy-3-methylbut-2-enyl-diphosphate synthase (flavodoxin) (EC 1.17.7.3); (E)-4-hydroxy-3-methylbut-2-enyl-diphosphate synthase (ferredoxin) (EC 1.17.7.1). Genes: ispG (CA264_05390, A0A1X9YPV0)
  (2E)-4-hydroxy-3-methylbut-2-enyl diphosphate + oxidized [flavodoxin] + H2O + 2 H(+) = 2-C-methyl-D-erythritol 2,4-cyclic diphosphate + reduced [flavodoxin] [RHEA:43604]
  (2E)-4-hydroxy-3-methylbut-2-enyl diphosphate + 2 oxidized [2Fe-2S]-[ferredoxin] + H2O = 2-C-methyl-D-erythritol 2,4-cyclic diphosphate + 2 reduced [2Fe-2S]-[ferredoxin] + H(+) [RHEA:26119]
Step 6 of 6: 4-hydroxy-3-methylbut-2-enyl diphosphate reductase (EC 1.17.7.4). Genes: ispH (CA264_10890, A0A1X9YSL8)
  isopentenyl diphosphate + 2 oxidized [2Fe-2S]-[ferredoxin] + H2O = (2E)-4-hydroxy-3-methylbut-2-enyl diphosphate + 2 reduced [2Fe-2S]-[ferredoxin] + 2 H(+) [RHEA:24488]
  dimethylallyl diphosphate + 2 oxidized [2Fe-2S]-[ferredoxin] + H2O = (2E)-4-hydroxy-3-methylbut-2-enyl diphosphate + 2 reduced [2Fe-2S]-[ferredoxin] + 2 H(+) [RHEA:24825]
Step 6 of 6: 4-hydroxy-3-methylbut-2-enyl diphosphate reductase (EC 1.17.7.4). Genes: ispH (CA264_13735, A0A1X9YU63)
  dimethylallyl diphosphate + 2 oxidized [2Fe-2S]-[ferredoxin] + H2O = (2E)-4-hydroxy-3-methylbut-2-enyl diphosphate + 2 reduced [2Fe-2S]-[ferredoxin] + 2 H(+) [RHEA:24825]
  isopentenyl diphosphate + 2 oxidized [2Fe-2S]-[ferredoxin] + H2O = (2E)-4-hydroxy-3-methylbut-2-enyl diphosphate + 2 reduced [2Fe-2S]-[ferredoxin] + 2 H(+) [RHEA:24488]

Pathway: isopentenyl diphosphate biosynthesis via DXP pathway (isoprenoid biosynthesis) in Pontibacter actiniarum.
